Selenocysteinyl-tRNA(Sec) biosynthesis in Schistosoma bovis

Class: Aminoacyl-tRNA biosynthesis. Proteins placed by automatic annotation (unreviewed entries).

Sub-pathway: selenocysteinyl-tRNA(Sec) from L-seryl-tRNA(Sec) (archaeal/eukaryal route)
Step 2 of 2: O-phospho-L-seryl-tRNA(Sec):L-selenocysteinyl-tRNA synthase (EC 2.9.1.2). Genes: DC041_0003867 (A0A430QDV9)
  O-phospho-L-seryl-tRNA(Sec) + selenophosphate + H2O = L-selenocysteinyl-tRNA(Sec) + 2 phosphate [RHEA:25041]
